RNA processing > organelle machinery > RNA modification > C-to-U RNA editing > PPR-type RNA editing factor activities > RNA editing factor (OTP84)
Aegilops tauschii, MapMan bin assignment (PLAZA 5.0)

Identifier: 16.11.3.3.4.49
Parent bin: RNA processing > organelle machinery > RNA modification > C-to-U RNA editing > PPR-type RNA editing factor activities

Genes assigned to this bin (1):
- AET2Gv20019400
